Molybdopterin biosynthesis in Cohnella phaseoli

Class: Cofactor biosynthesis. Proteins placed by automatic annotation (unreviewed entries).

Member: molybdopterin molybdotransferase (EC 2.10.1.1). Genes: DFP98_106203 (A0A3D9KEL0), DFP98_10593 (A0A3D9KGW0)
  adenylyl-molybdopterin + molybdate = Mo-molybdopterin + AMP + H(+) [RHEA:35047]
Member: GTP 3',8-cyclase (EC 4.1.99.22). Genes: moaA (DFP98_10945, A0A3D9JTP2), moaA (DFP98_102280, A0A3D9KNT6)
  GTP + AH2 + S-adenosyl-L-methionine = (8S)-3',8-cyclo-7,8-dihydroguanosine 5'-triphosphate + 5'-deoxyadenosine + L-methionine + A + H(+) [RHEA:49576]
Member: cyclic pyranopterin monophosphate synthase (EC 4.6.1.17). Genes: moaC (DFP98_10591, A0A3D9KG32)
  (8S)-3',8-cyclo-7,8-dihydroguanosine 5'-triphosphate = cyclic pyranopterin phosphate + diphosphate [RHEA:49580]
Other members. Genes: DFP98_1181 (A0A3D9IXD8), DFP98_10592 (A0A3D9KHV8)
